Efferocytosis - Thiosulfatimonas sediminis
KEGG pathway tse04148
Organism: Thiosulfatimonas sediminis (Prokaryotes > Bacteria > other Gammaproteobacteria > Thiosulfatimonas)
Genes are placed on KEGG's reference pathway by orthology. The organism may not use every step.
Class: Cellular Processes > Transport and catabolism

Genes:
* THMIRHAS_03310: ornithine decarboxylase [K01581; EC 4.1.1.17]
* petA (THMIRHAS_06850): ubiquinol-cytochrome c reductase iron-sulfur subunit [K00411; EC 7.1.1.8]
